# Homologous recombination - Thauera sinica
KEGG pathway thk03440
Organism: Thauera sinica (Prokaryotes > Bacteria > Betaproteobacteria > Thauera)
Genes are placed on KEGG's reference pathway by orthology. The organism may not use every step.
Class: Genetic Information Processing > Replication and repair

Homologous recombination (HR) is essential for the accurate repair of DNA double-strand breaks (DSBs), potentially lethal lesions. HR takes place in the late S-G2 phase of the cell cycle and involves the generation of a single-stranded region of DNA, followed by strand invasion, formation of a Holliday junction, DNA synthesis using the intact strand as a template, branch migration and resolution. It is investigated that RecA/Rad51 family proteins play a central role. The breast cancer susceptibility protein Brca2 and the RecQ helicase BLM (Bloom syndrome mutated) are tumor suppressors that maintain genome integrity, at least in part, through HR.

## Genes
* recJ (CCZ27_11365): single-stranded-DNA-specific exonuclease RecJ [K07462; EC 3.1.-.-]
* CCZ27_14385: single-stranded DNA-binding protein [K03111]
* CCZ27_18660: single-stranded DNA-binding protein [K03111]
* CCZ27_07295: DNA repair protein RecO [K03584]
* CCZ27_02375: recombination protein RecR [K06187]
* recA (CCZ27_16830): recombinase RecA [K03553]
* CCZ27_21885: DNA polymerase I [K02335; EC 2.7.7.7]
* CCZ27_21820: Holliday junction branch migration protein RuvA [K03550]
* CCZ27_21815: Holliday junction branch migration DNA helicase RuvB [K03551; EC 5.6.2.4]
* CCZ27_21730: crossover junction endodeoxyribonuclease RuvC [K01159; EC 3.1.21.10]
* CCZ27_00950: transcriptional regulator [K03655; EC 5.6.2.4]
* CCZ27_16190: ATP-dependent DNA helicase RecG [K03655; EC 5.6.2.4]
* recB (CCZ27_17660): exodeoxyribonuclease V subunit beta [K03582; EC 3.1.11.5]
* recC (CCZ27_21615): exodeoxyribonuclease V subunit gamma [K03583; EC 3.1.11.5]
* recD (CCZ27_17655): exodeoxyribonuclease V subunit alpha [K03581; EC 3.1.11.5]
* CCZ27_03080: DNA polymerase III subunit alpha [K02337; EC 2.7.7.7]
* CCZ27_20030: DNA polymerase III subunit beta [K02338; EC 2.7.7.7]
* CCZ27_02365: DNA polymerase III subunit gamma/tau [K02343; EC 2.7.7.7]
* CCZ27_03035: DNA polymerase III subunit delta [K02340; EC 2.7.7.7]
* holB (CCZ27_08080): DNA polymerase III subunit delta' [K02341; EC 2.7.7.7]
* CCZ27_06950: DNA polymerase III subunit epsilon [K02342; EC 2.7.7.7]
* CCZ27_08370: DNA polymerase III subunit epsilon [K02342; EC 2.7.7.7]
* CCZ27_11030: DNA polymerase III subunit epsilon [K02342; EC 2.7.7.7]
* CCZ27_19095: ethanolamine utilization protein [K02342; EC 2.7.7.7]
* CCZ27_23120: DNA polymerase III subunit epsilon [K02342; EC 2.7.7.7]
* CCZ27_03740: DNA polymerase III subunit chi [K02339; EC 2.7.7.7]
* CCZ27_19860: primosomal protein N' [K04066; EC 5.6.2.4]
* priB (CCZ27_22425): primosomal replication protein N [K02686]
